(1,4)-β-D-xylan degradation

Organism: Rosa multiflora
Source: RmultifloraCyc enzyme list, placed on PMN pathways by enzyme name (computationally predicted pathway/genome database)

Reaction steps:
1. a (1→4)-β-D-xylan + n H2O => n (1->4)-β-D-xylan oligosaccharide (EC 3.2.1.8; 3.2.1.8-RXN)
   enzyme: endo-1,4-beta-xylanase, encoded by RMU_CO8501457.1_G000001, RMU_SC0000638.1_G000001, RMU_SC0000638.1_G000015, RMU_SC0000714.1_G000002, RMU_SC0000829.1_G000017, RMU_SC0000829.1_G000029, RMU_SC0001455.1_G000031, RMU_SC0028322.1_G000001, RMU_SC0001716.1_G000011, RMU_SC0002348.1_G000014, RMU_CO8129022.1_G000001, RMU_CO8265637.1_G000001
2. a (1->4)-β-D-xylan oligosaccharide + n H2O => n β-D-xylopyranose (EC 3.2.1.37; 3.2.1.37-RXN)
   no enzyme is linked to this step in the database

Genes (12): RMU_CO8501457.1_G000001, RMU_SC0000638.1_G000001, RMU_SC0000638.1_G000015, RMU_SC0000714.1_G000002, RMU_SC0000829.1_G000017, RMU_SC0000829.1_G000029, RMU_SC0001455.1_G000031, RMU_SC0028322.1_G000001, RMU_SC0001716.1_G000011, RMU_SC0002348.1_G000014, RMU_CO8129022.1_G000001, RMU_CO8265637.1_G000001

Identifier: PWY-6717
Pathway class: Glycan Degradation; Xylan Degradation
Evidence in the reference record: computational

Summary (from the reference record of this pathway):
Xylan is found in the cell walls of plants and some green and red algae, and is the major constituent of hemicellulose. By far the more common type of xylan is a (1→4)-β-D-xylan, a linear polymer of β-D-xylopyranose residues linked by (1→4) glycosidic bonds. This polysaccharide backbone is often decorated by additional sugars, forming complex polymers such as arabinoxylan and glucuronoxylan. Arabinoxylans have been identified in wheat, rye, barley, oat, rice, sorghum, as well as in some other plants: pangola grass, bamboo shoots and rye grass. Glucuronoxylans and glucuronoarabinoxylans are located mainly in the secondary wall and function as an adhesive by forming covalent and non-covalent bonds with lignin, cellulose and other polymers essential to the integrity of the cell wall. Angiosperm (hardwood) glucuronoxylans also have a high rate of substitution (70–80%) by acetyl groups, at position 2 and/or 3 of the β-D-xylopyranosyl The degradation of cell wall is immensely important in industrial production as a supplement in animal feed, food and beverages, textiles, bleaching and production of biofuels. The main enzymes involved in xylan degradation are the xylanases. These enzymes are produced mainly by microorganisms that break down plant cell walls, but are also present in marine algae, protozoans, crustaceans, insects, snails and seeds of land plants [PMID 9118232]. The principle source of xylanases for the industry are filamentous fungi, since they secrete these enzymes into the medium and their xylanase levels are very high [PMID 15944805]. In recent years there has been a focus on xylanases from extremophiles that can withstand high temperatures and extreme pH found during industrial processes [PMID 21120468]. Due to the complex structure of xylan polymers, degradation requires a number of different types of enzymes working in tandem. These include endoxylanases (EC 3.2.1.8, endo-1,4-β-xylanase; EC 3.2.1.136, glucuronoarabinoxylan endo-1,4-β-xylanase), β-xylosidases (EC 3.2.1.156, oligosaccharide reducing-end xylanase; EC 3.2.1.37, xylan 1,4-β-xylosidase), ferulate esterases (EC 3.1.1.73), acetylxylan esterases (EC 3.1.1.72), α-glucuronidases (EC 3.2.1.139), arabinases (EC 3.2.1.99 and arabinofuranosidases (EC 3.2.1.55).
